Glycerophospholipid metabolism in Corynebacterium lactis RW2-5

Class: Membrane lipid metabolism. Proteins placed by automatic annotation (unreviewed entries).

Member: glycerol-3-phosphate dehydrogenase [NAD(P)(+)] (EC 1.1.1.94); glycerol-3-phosphate dehydrogenase (NAD(+)) (EC 1.1.1.8). Genes: gpsA (CLAC_04995, A0A0K2GZE8)
  sn-glycerol 3-phosphate + NAD(+) = dihydroxyacetone phosphate + NADH + H(+) [RHEA:11092]
  sn-glycerol 3-phosphate + NADP(+) = dihydroxyacetone phosphate + NADPH + H(+) [RHEA:11096]
